MapMan bin: Solute transport > carrier-mediated transport > MOP superfamily > MATE family > metal-citrate complex transporter (FRD)
Species: Arabidopsis thaliana
Database: MapMan bin assignment (MapMan store resource 532)
Identifier: 24.2.4.1.3
Parent bin: Solute transport > carrier-mediated transport > MOP superfamily > MATE family

Genes assigned to this bin (4):
AT1G51340, AT2G38330, AT4G38380, FRD3
